Transport, Outer Membrane in Rhodoferax saidenbachensis DSM 22694
Subsystem of EMBL GEMs Rhodoferax saidenbachensis DSM 22694, a genome-scale metabolic model of Rhodoferax saidenbachensis DSM 22694. It holds 18 reactions and 4 genes.
The model file names no subsystems; reactions are grouped by the subsystem or pathway that their identifiers have in BiGG, VMH, KEGG or MetaCyc, so a group may be only a fragment of its pathway.

reaction | equation | compartment | EC | gene rule | PMID
DHCINM transport via diffusion  extracellular to periplasm | 3,4-Dihydroxy-trans-cinnamate [extracellular space] <-> 3,4-Dihydroxy-trans-cinnamate [periplasm] | several | - | - | -
3OXOADPt LPAREN ex RPAREN | 3-Oxoadipate [extracellular space] <-> 3-Oxoadipate [periplasm] | several | - | - | -
Arsenate transporter (extracellular to periplasm) | Arsenate [extracellular space] <-> Arsenate [periplasm] | several | - | WP_029709697.1 | -
Benzoate transport via diffusion (extracellular to periplasm) | Benzoate [extracellular space] <-> Benzoate [periplasm] | several | - | WP_029709697.1 | -
CHOLS LPAREN ex RPAREN | Choline sulfate [extracellular space] <-> Choline sulfate [periplasm] | several | - | WP_029707175.1 | -
Conyferyl alcohol transport via diffusion  extracellular to periplasm | Coniferol [extracellular space] <-> Coniferol [periplasm] | several | - | - | -
Cromate transport via diffusion (extracellular to periplasm) | Chromate [extracellular space] <-> Chromate [periplasm] | several | - | WP_029709697.1 | -
Deoxycytidine transport via diffusion (extracellular to periplasm) | Deoxycytidine [extracellular space] <-> Deoxycytidine [periplasm] | several | - | - | -
Deoxyuridine transport via diffusion (extracellular to periplasm) | Deoxyuridine [extracellular space] <-> Deoxyuridine [periplasm] | several | - | - | -
Fe-enterobactin transport via ton system (extracellular) | Fe-enterobactin [extracellular space] + H+ [periplasm] -> H+ [cytosol] + Fe-enterobactin [periplasm] | several | - | - | -
Guanine transport via diffusion (extracellular to periplasm) | Guanine [extracellular space] <-> Guanine [periplasm] | several | - | WP_029709697.1 | -
4-hydroxyphenylacetate transport via diffusion (extracellular to periplasm) | 4-Hydroxyphenylacetate [extracellular space] <-> 4-Hydroxyphenylacetate [periplasm] | several | - | WP_029709743.1 or WP_081708635.1 | -
Inosine transport via diffusion (extracellular to periplasm) | Inosine [extracellular space] <-> Inosine [periplasm] | several | - | - | -
KDO(2)-lipid IV A transport via vector (periplasm to extracellular) | KDO(2)-lipid IV(A) [periplasm] -> KDO(2)-lipid IV(A) [extracellular space] | several | - | - | -
Salmochelin S4 Fe III transport via ton system extracellular | H+ [periplasm] + Salmochelin-S4-Fe-III [extracellular space] -> H+ [cytosol] + Salmochelin-S4-Fe-III [periplasm] | several | - | - | -
T4HCINNM transport via diffusion  extracellular to periplasm | Trans 4 Hydroxycinnamate [extracellular space] <-> Trans 4 Hydroxycinnamate [periplasm] | several | - | - | -
Toluene  outer membrane porin transport | Toluene [extracellular space] <-> Toluene [periplasm] | several | - | WP_029709697.1 | -
Uridine transport via diffusion (extracellular to periplasm) | Uridine [extracellular space] <-> Uridine [periplasm] | several | - | - | -